Organism: Kibdelosporangium phytohabitans. Proteins placed by automatic annotation (unreviewed entries).

Sub-pathway: UDP from UMP (UMPK route)
Step 1 of 1: UMP kinase (EC 2.7.4.22). Genes: pyrH (AOZ06_44640, A0A0N9I9G0)
  UMP + ATP = UDP + ADP [RHEA:24400]

Sub-pathway: CTP from UDP
Step 2 of 2: CTP synthase (glutamine hydrolyzing) (EC 6.3.4.2). Genes: pyrG (AOZ06_15440, A0A0N9IE74)
  UTP + L-glutamine + ATP + H2O = CTP + L-glutamate + ADP + phosphate + 2 H(+) [RHEA:26426]
  L-glutamine + H2O = L-glutamate + NH4(+) [RHEA:15889]
  UTP + NH4(+) + ATP = CTP + ADP + phosphate + 2 H(+) [RHEA:16597]

Pathway: CTP biosynthesis via de novo pathway (pyrimidine metabolism) in Kibdelosporangium phytohabitans.
